L-tryptophan biosynthesis in Phaeovulum vinaykumarii

Class: Amino-acid biosynthesis. Proteins placed by automatic annotation (unreviewed entries).

Sub-pathway: L-tryptophan from chorismate
Step 1 of 5: anthranilate synthase (EC 4.1.3.27). Genes: trpE (SAMN05421795_10571, A0A1N7M1R3)
  chorismate + L-glutamine = anthranilate + pyruvate + L-glutamate + H(+) [RHEA:21732]
Step 2 of 5: anthranilate phosphoribosyltransferase (EC 2.4.2.18). Genes: trpD (SAMN05421795_10574, A0A1N7M1T7)
  N-(5-phospho-beta-D-ribosyl)anthranilate + diphosphate = 5-phospho-alpha-D-ribose 1-diphosphate + anthranilate [RHEA:11768]
Step 3 of 5: phosphoribosylanthranilate isomerase (EC 5.3.1.24). Genes: trpF (SAMN05421795_103257, A0A1N7LMQ8)
  N-(5-phospho-beta-D-ribosyl)anthranilate = 1-(2-carboxyphenylamino)-1-deoxy-D-ribulose 5-phosphate [RHEA:21540]
Step 4 of 5: indole-3-glycerol-phosphate synthase (EC 4.1.1.48). Genes: trpC (SAMN05421795_10575, A0A1N7M262)
  1-(2-carboxyphenylamino)-1-deoxy-D-ribulose 5-phosphate + H(+) = (1S,2R)-1-C-(indol-3-yl)glycerol 3-phosphate + CO2 + H2O [RHEA:23476]
Step 5 of 5: tryptophan synthase (EC 4.2.1.20). Genes: trpB (SAMN05421795_102564, A0A1N7L4W2), trpA (SAMN05421795_102560, A0A1N7L4Z8), trpB (SAMN05421795_103255, A0A1N7LML6)
  (1S,2R)-1-C-(indol-3-yl)glycerol 3-phosphate + L-serine = D-glyceraldehyde 3-phosphate + L-tryptophan + H2O [RHEA:10532]
